Organism: Digitaria exilis
Source: MapMan bin assignment (PLAZA 5.0)

Genes assigned to this bin (5):
Dexi3A01G0009750, Dexi3B01G0009870, Dexi9A01G0028770, Dexi9A01G0036300, Dexi9B01G0027650

MapMan bin: Phytohormone action > signalling peptides > NCRP (non-cysteine-rich-peptide) category > TDL-peptide activity > TDL-precursor polypeptide
Identifier: 11.10.1.7.1
Parent bin: Phytohormone action > signalling peptides > NCRP (non-cysteine-rich-peptide) category > TDL-peptide activity
